AMP biosynthesis via de novo pathway in Spiroplasma taiwanense CT-1

Class: Purine metabolism. Proteins placed by automatic annotation (unreviewed entries).

Sub-pathway: AMP from IMP
Step 1 of 2: adenylosuccinate synthase (EC 6.3.4.4). Genes: purA (STAIW_v1c10870, S5MIE2)
  IMP + L-aspartate + GTP = N(6)-(1,2-dicarboxyethyl)-AMP + GDP + phosphate + 2 H(+) [RHEA:15753]
Step 2 of 2: adenylosuccinate lyase (EC 4.3.2.2). Genes: purB (STAIW_v1c10860, S5LV60)
  (2S)-2-[5-amino-1-(5-phospho-beta-D-ribosyl)imidazole-4-carboxamido]succinate = 5-amino-1-(5-phospho-beta-D-ribosyl)imidazole-4-carboxamide + fumarate [RHEA:23920]
  N(6)-(1,2-dicarboxyethyl)-AMP = fumarate + AMP [RHEA:16853]
